A KEGG organism pathway
Organism: Sinocyclocheilus grahami (golden-line barbel) (Eukaryotes > Animals > Fishes > Cypriniformes)
Projected from a reference pathway through KEGG orthologs, so not all of it need apply to this organism.

Genes
  mcm5 (107559218): DNA replication licensing factor MCM5 [K02209; EC 5.6.2.3]
  107563354: DNA replication licensing factor mcm5-A-like [K02209; EC 5.6.2.3]
  mcm7 (107567613): DNA replication licensing factor MCM7 [K02210; EC 5.6.2.3]
  107573390: DNA replication licensing factor mcm7-B-like [K02210; EC 5.6.2.3]
  107577078: DNA replication licensing factor mcm7-like [K02210; EC 5.6.2.3]
  107554683: LOW QUALITY PROTEIN: DNA replication licensing factor mcm4-like [K02212; EC 5.6.2.3]
  107599677: DNA replication licensing factor mcm4-like [K02212; EC 5.6.2.3]
  107586771: DNA polymerase alpha catalytic subunit-like [K02320; EC 2.7.7.7]
  pola1 (107590200): DNA polymerase alpha catalytic subunit [K02320; EC 2.7.7.7]
  107549784: DNA polymerase alpha subunit B-like [K02321]
  pola2 (107599808): DNA polymerase alpha subunit B-like [K02321]
  107599157: LOW QUALITY PROTEIN: DNA polymerase epsilon catalytic subunit A-like [K02324; EC 2.7.7.7]
  107599635: DNA polymerase epsilon catalytic subunit A-like [K02324; EC 2.7.7.7]
  pole2 (107573734): DNA polymerase epsilon subunit 2 isoform X1 [K02325; EC 2.7.7.7]
  107587393: DNA polymerase epsilon subunit 3-like [K02326; EC 2.7.7.7]
  pole3 (107597112): DNA polymerase epsilon subunit 3-like [K02326; EC 2.7.7.7]
  107560742: DNA polymerase delta catalytic subunit-like [K02327; EC 2.7.7.7]
  pold1 (107567526): DNA polymerase delta catalytic subunit [K02327; EC 2.7.7.7]
  107576704: DNA polymerase delta catalytic subunit-like [K02327; EC 2.7.7.7]
  pold2 (107550954): DNA polymerase delta subunit 2 [K02328]
  107564458: DNA polymerase delta subunit 2-like [K02328]
  mcm2 (107549350): DNA replication licensing factor MCM2 [K02540; EC 5.6.2.3]
  107566331: DNA replication licensing factor mcm2-like [K02540; EC 5.6.2.3]
  107576807: DNA replication licensing factor mcm2 [K02540; EC 5.6.2.3]
  107553429: zygotic DNA replication licensing factor mcm3-like [K02541; EC 5.6.2.3]
  107559729: maternal DNA replication licensing factor mcm3-like [K02541; EC 5.6.2.3]
  mcm3 (107599075): DNA replication licensing factor MCM3 [K02541; EC 5.6.2.3]
  mcm6 (107555415): DNA replication licensing factor MCM6 [K02542; EC 5.6.2.3]
  107584811: zygotic DNA replication licensing factor mcm6-B-like [K02542; EC 5.6.2.3]
  mcm6l (107600254): LOW QUALITY PROTEIN: zygotic DNA replication licensing factor mcm6-like [K02542; EC 5.6.2.3]
  prim1 (107563658): DNA primase small subunit [K02684; EC 2.7.7.102]
  107552919: DNA primase large subunit-like [K02685]
  107601784: DNA primase large subunit-like [K02685]
  107579900: single-stranded DNA-binding protein, mitochondrial-like [K03111]
  ssbp1 (107583954): single-stranded DNA-binding protein, mitochondrial-like [K03111]
  107549110: ribonuclease H1-like isoform X1 [K03469; EC 3.1.26.4]
  107598811: ribonuclease H-like [K03469; EC 3.1.26.4]
  107601728: ribonuclease H1-like isoform X1 [K03469; EC 3.1.26.4]
  pold3 (107548157): DNA polymerase delta subunit 3-like isoform X1 [K03504]
  107573853: DNA polymerase delta subunit 3-like [K03504]
  pold4 (107551455): DNA polymerase delta subunit 4 [K03505]
  107553534: DNA polymerase epsilon subunit 4-like [K03506; EC 2.7.7.7]
  pole4 (107597157): DNA polymerase epsilon subunit 4-like [K03506; EC 2.7.7.7]
  107553249: probable flap endonuclease 1 homolog [K04799; EC 3.1.-.-]
  fen1 (107560242): flap endonuclease 1 [K04799; EC 3.1.-.-]
  107569743: probable flap endonuclease 1 homolog [K04799; EC 3.1.-.-]
  107589973: flap endonuclease 1-like [K04799; EC 3.1.-.-]
  107558085: proliferating cell nuclear antigen-like [K04802]
  pcna (107583397): proliferating cell nuclear antigen [K04802]
  107583445: proliferating cell nuclear antigen-like [K04802]
  107548543: replication protein A 70 kDa DNA-binding subunit-like [K07466]
  107562955: replication protein A 70 kDa DNA-binding subunit isoform X1 [K07466]
  rpa2 (107559049): replication protein A 32 kDa subunit isoform X1 [K10739]
  107568286: replication protein A 14 kDa subunit-like [K10740]
  rpa3 (107598208): replication protein A 14 kDa subunit-like [K10740]
  107563052: LOW QUALITY PROTEIN: DNA replication ATP-dependent helicase/nuclease DNA2-like [K10742; EC 5.6.2.3, 3.1.-.-]
  107601824: DNA replication ATP-dependent helicase/nuclease DNA2-like [K10742; EC 5.6.2.3, 3.1.-.-]
  107583201: ribonuclease H2 subunit A-like [K10743; EC 3.1.26.4]
  rnaseh2a (107594406): ribonuclease H2 subunit A-like [K10743; EC 3.1.26.4]
  rnaseh2b (107555203): ribonuclease H2 subunit B-like [K10744]
  107600410: ribonuclease H2 subunit B-like [K10744]
  107600411: ribonuclease H2 subunit B-like [K10744]
  107554449: ribonuclease H2 subunit C-like [K10745]
  rnaseh2c (107602583): ribonuclease H2 subunit C-like [K10745]
  107557877: LOW QUALITY PROTEIN: DNA ligase 1-like [K10747; EC 6.5.1.1, 6.5.1.6, 6.5.1.7]
  107600072: DNA ligase 1-like isoform X1 [K10747; EC 6.5.1.1, 6.5.1.6, 6.5.1.7]
  rfc1 (107548368): replication factor C subunit 1 isoform X1 [K10754]
  107562595: replication factor C subunit 1-like [K10754]
  107548195: replication factor C subunit 2-like isoform X1 [K10755]
  107561059: replication factor C subunit 2-like [K10755]
  rfc4 (107569887): LOW QUALITY PROTEIN: replication factor C subunit 4 [K10755]
  107577751: replication factor C subunit 3-like [K10756]
  107589510: replication factor C subunit 3-like [K10756]
  107589808: replication factor C subunit 3 [K10756]
  rfc5 (107599140): replication factor C subunit 5 isoform X1 [K10756]
  107599636: replication factor C subunit 5-like [K10756]

The pathway described above: DNA replication - Sinocyclocheilus grahami (golden-line barbel)
KEGG pathway sgh03030
Class: Genetic Information Processing > Replication and repair
